2-deoxy-D-ribose 1-phosphate degradation in Faecalicatena contorta

Class: Carbohydrate degradation. Proteins placed by automatic annotation (unreviewed entries).

Sub-pathway: D-glyceraldehyde 3-phosphate and acetaldehyde from 2-deoxy-alpha-D-ribose 1-phosphate
Step 2 of 2: deoxyribose-phosphate aldolase (EC 4.1.2.4). Genes: deoC (SAMN05216529_101430, A0A316A3L3), deoC (SAMN05216529_10132, A0A316AP59)
  2-deoxy-D-ribose 5-phosphate = D-glyceraldehyde 3-phosphate + acetaldehyde [RHEA:12821]
